Organism: Thelohanellus kitauei. Proteins placed by automatic annotation (unreviewed entries).

Sub-pathway: pyruvate from L-alanine
Step 1 of 1: alanine transaminase (EC 2.6.1.2). Genes: RF11_12667 (A0A0C2IWQ9)
  L-alanine + 2-oxoglutarate = pyruvate + L-glutamate [RHEA:19453]

Pathway: L-alanine degradation via transaminase pathway (amino-acid degradation) in Thelohanellus kitauei.
